Carbohydrate-active enzymes of one genome, by CAZy family (locus or protein name [GenBank protein]).
Glycoside Hydrolases (GH) in 79 proteins; GlycosylTransferases (GT) in 47 proteins; Carbohydrate Esterases (CE) in 5 proteins; Carbohydrate-Binding Modules (CBM) in 15 proteins

GH1
  ACMGGS_00930 [XOA66556.1]
  ACMGGS_06815 [XOA67637.1]
  ACMGGS_10695 [XOA68351.1]
  ACMGGS_20725 [XOA65922.1]
  ACMGGS_18145 [XOA65450.1]
  ACMGGS_01710 [XOA66701.1]
  ACMGGS_00695 [XOA66510.1]
  ACMGGS_01375 [XOA66639.1]
  ACMGGS_14740 [XOA64809.1]
  ACMGGS_22760 [XOA66304.1]
GH2
  ACMGGS_08265 [XOA67901.1]
GH3
  ACMGGS_16070 (NagZ) [XOA65059.1]
  ACMGGS_21420 (BglX) [XOA66053.1]
GH4
  ACMGGS_22925 [XOA66337.1]
  ACMGGS_16465 [XOA65134.1]
  ACMGGS_06680 [XOA67612.1]
  ACMGGS_04790 [XOA67279.1]
  ACMGGS_14630 [XOA64787.1]
  ACMGGS_06665 [XOA67609.1]
  ACMGGS_05795 [XOA67450.1]
GH5
  ACMGGS_00470 [XOA66470.1]
GH8
  ACMGGS_07760 [XOA67808.1]
GH13
  ACMGGS_22595 [XOA66273.1]
  ACMGGS_20345 (AmyA) [XOA65857.1]
  ACMGGS_02645 [XOA66879.1]
  ACMGGS_09600 (TreC) [XOA68150.1]
  ACMGGS_07535 [XOA67765.1]
  ACMGGS_16750 [XOA65187.1]
  ACMGGS_00785 (TreY) [XOA66528.1]
GH15
  ACMGGS_01545 [XOA66670.1]
  ACMGGS_02080 [XOA66769.1]
GH18+CBM5
  ACMGGS_10585 [XOA68333.1]
  ACMGGS_10645 [XOA68342.1]
GH19+CBM73
  ACMGGS_11560 [XOA68512.1]
GH23
  ACMGGS_19465 (EmtA) [XOA65693.1]
  ACMGGS_23080 (MltF) [XOA66364.1]
  ACMGGS_10425 (SltY) [XOA68305.1]
  ACMGGS_04430 [XOA68555.1]
  ACMGGS_02025 (MltC) [XOA68541.1]
  ACMGGS_12225 [XOA64351.1]
GH23+CBM50+CBM50
  ACMGGS_11680 (MltD) [XOA64255.1]
GH24
  ACMGGS_12120 [XOA64331.1]
  ACMGGS_18695 [XOA65549.1]
  ACMGGS_07820 [XOA67820.1]
GH25
  ACMGGS_03685 [XOA67078.1]
GH28
  ACMGGS_12390 [XOA64381.1]
GH31
  ACMGGS_02045 [XOA66763.1]
  ACMGGS_06970 (YicI) [XOA67660.1]
GH32
  ACMGGS_22600 [XOA66274.1]
  ACMGGS_05425 [XOA67387.1]
GH36
  ACMGGS_05815 [XOA67454.1]
GH37
  ACMGGS_19445 [XOA65689.1]
  ACMGGS_07830 [XOA68589.1]
GH38
  ACMGGS_05735 [XOA67439.1]
  ACMGGS_14260 (MngB) [XOA64721.1]
GH43
  ACMGGS_11100 [XOA68426.1]
GH43+CBM91
  ACMGGS_05920 [XOA67474.1]
GH65
  ACMGGS_16785 [XOA65194.1]
GH73
  ACMGGS_15910 (FlgJ) [XOA65028.1]
GH77
  ACMGGS_08415 (MalQ) [XOA67928.1]
GH78
  ACMGGS_20050 [XOA65803.1]
GH88
  ACMGGS_02235 [XOA66799.1]
  ACMGGS_05890 [XOA67468.1]
GH102
  ACMGGS_01245 (MltA) [XOA66616.1]
GH103
  ACMGGS_00615 (MltB) [XOA66494.1]
GH105
  ACMGGS_20015 [XOA65797.1]
GH106
  ACMGGS_04810 [XOA67283.1]
GH108
  ACMGGS_10575 [XOA68331.1]
GH127
  ACMGGS_07460 [XOA67752.1]
  ACMGGS_22130 [XOA66189.1]
GH130
  ACMGGS_02640 [XOA66878.1]
GH154
  ACMGGS_02245 [XOA66801.1]
GH186
  ACMGGS_15755 (MdoG) [XOA64998.1]
  ACMGGS_17125 [XOA65258.1]
GHnc
  ACMGGS_07540 [XOA67766.1]
GT1
  ACMGGS_12330 [XOA64370.1]
  ACMGGS_18990 [XOA65603.1]
GT2
  ACMGGS_20885 [XOA65950.1]
  ACMGGS_20935 [XOA65960.1]
  ACMGGS_15760 (MdoH) [XOA64999.1]
  ACMGGS_20875 [XOA65948.1]
  ACMGGS_07275 [XOA67718.1]
  ACMGGS_21020 (WcaE) [XOA65977.1]
  ACMGGS_21040 (WcaA) [XOA65980.1]
  ACMGGS_19000 [XOA65605.1]
  ACMGGS_20890 [XOA65951.1]
  ACMGGS_08050 [XOA67861.1]
  ACMGGS_20910 [XOA65955.1]
  ACMGGS_07740 (BcsA) [XOA67804.1]
  ACMGGS_07315 [XOA68584.1]
GT4
  ACMGGS_07250 [XOA67713.1]
  ACMGGS_20880 [XOA65949.1]
  ACMGGS_20965 (WcaL) [XOA65966.1]
  ACMGGS_20995 (WcaI) [XOA65972.1]
  ACMGGS_20920 [XOA65957.1]
GT5
  ACMGGS_08355 (GlgA) [XOA67918.1]
GT8
  ACMGGS_07270 [XOA67717.1]
  ACMGGS_07265 [XOA67716.1]
GT9
  ACMGGS_07285 (RfaC) [XOA67720.1]
  ACMGGS_07290 (RfaF) [XOA67721.1]
  ACMGGS_07255 (RfaQ) [XOA67714.1]
GT19
  ACMGGS_11540 (LpxB) [XOA68508.1]
GT20
  ACMGGS_20160 (OtsA) [XOA65824.1]
GT26
  ACMGGS_05260 (WecG) [XOA67356.1]
GT28
  ACMGGS_11000 (MurG) [XOA68406.1]
GT30
  ACMGGS_07245 (WaaA) [XOA67712.1]
GT35
  ACMGGS_08360 (GlgP) [XOA67919.1]
  ACMGGS_08410 (MalP) [XOA67927.1]
GT51
  ACMGGS_22910 (PbpC) [XOA66334.1]
  ACMGGS_11370 (MrcB) [XOA68475.1]
  ACMGGS_08515 (MrcA) [XOA67948.1]
  ACMGGS_03475 (MtgA) [XOA67037.1]
GT52
  ACMGGS_06750 [XOA67625.1]
GT56
  ACMGGS_05270 [XOA67358.1]
GT108
  ACMGGS_02630 (fragment) [XOA66876.1]
  ACMGGS_02635 (fragment) [XOA66877.1]
GT119
  ACMGGS_13840 (MrdB) [XOA64655.1]
  ACMGGS_10995 (FtsW) [XOA68405.1]
GT120
  ACMGGS_05265 (WzyE) [XOA67357.1]
GT121
  ACMGGS_07280 [XOA67719.1]
GTnc
  ACMGGS_21030 (WcaC) [XOA65979.1]
  ACMGGS_20940 [XOA65961.1]
CE4
  ACMGGS_15535 (PuuE) [XOA64957.1]
CE8
  ACMGGS_14460 [XOA64754.1]
CE9
  ACMGGS_13990 (NagA) [XOA64677.1]
  ACMGGS_15315 [XOA64918.1]
CE11
  ACMGGS_11030 (LpxC) [XOA68412.1]
CBM34+GH13
  ACMGGS_12585 (MalZ) [XOA68637.1]
CBM48+GH13
  ACMGGS_08345 (GlgX) [XOA67916.1]
  ACMGGS_00790 (TreZ) [XOA66529.1]
  ACMGGS_08340 (GlgB) [XOA67915.1]
CBM50
  ACMGGS_00995 (NlpD) [XOA68534.1]
  ACMGGS_00410 (LysM) [XOA66459.1]
  ACMGGS_19895 (MepM) [XOA65774.1]
  ACMGGS_01625 (ActS) [XOA66685.1]
CBMnc
  ACMGGS_20675 [XOA65912.1]
  ACMGGS_16695 [XOA65176.1]

Name of this entry: Superficieibacter sp. BNK-5.